A KEGG organism pathway
Organism: Mesoterricola silvestris (Prokaryotes > Bacteria > Acidobacteriota > Mesoterricola)
Projected from a reference pathway through KEGG orthologs, so not all of it need apply to this organism.
Only part of this genome's gene assignments is listed here.

## Reaction sequence 1 (genes listed for only part of it)
1) GTP => 2,5-Diamino-6-(5-phospho-D-ribosylamino)pyrimidin-4(3H)-one. GTP + 4 H2O <=> Formate + 2,5-Diamino-6-(5-phospho-D-ribosylamino)pyrimidin-4(3H)-one + 2 Orthophosphate (R00425, EC 3.5.4.25). Catalysed by GTP cyclohydrolase II: METEAL_21320, METEAL_29510; 3,4-dihydroxy 2-butanone 4-phosphate synthase / GTP cyclohydrolase II: ribA_1 (METEAL_09760), ribA_2 (METEAL_35910).
2) 2,5-Diamino-6-(5-phospho-D-ribosylamino)pyrimidin-4(3H)-one => 5-Amino-6-(5'-phosphoribosylamino)uracil. 2,5-Diamino-6-(5-phospho-D-ribosylamino)pyrimidin-4(3H)-one + H2O <=> 5-Amino-6-(5'-phosphoribosylamino)uracil + Ammonia (R03459, EC 3.5.4.26). Catalysed by diaminohydroxyphosphoribosylaminopyrimidine deaminase / 5-amino-6-(5-phosphoribosylamino)uracil reductase: METEAL_09780, METEAL_42070.
3) 5-Amino-6-(5'-phosphoribosylamino)uracil => 5-Amino-6-(5'-phospho-D-ribitylamino)uracil. 5-Amino-6-(5'-phospho-D-ribitylamino)uracil + NADP+ <=> 5-Amino-6-(5'-phosphoribosylamino)uracil + NADPH + H+ (R03458, EC 1.1.1.193). Catalysed by diaminohydroxyphosphoribosylaminopyrimidine deaminase / 5-amino-6-(5-phosphoribosylamino)uracil reductase: METEAL_09780, METEAL_42070.
4) 5-Amino-6-(5'-phospho-D-ribitylamino)uracil => 5-Amino-6-(1-D-ribitylamino)uracil. Reaction R07280.
5) New starting compound: D-Ribulose 5-phosphate => L-3,4-Dihydroxybutan-2-one 4-phosphate. D-Ribulose 5-phosphate <=> L-3,4-Dihydroxybutan-2-one 4-phosphate + Formate (R07281, EC 4.1.99.12). Catalysed by 3,4-dihydroxy 2-butanone 4-phosphate synthase: ribB (METEAL_18700); 3,4-dihydroxy 2-butanone 4-phosphate synthase / GTP cyclohydrolase II: ribA_1, ribA_2.
6) 5-Amino-6-(1-D-ribitylamino)uracil + L-3,4-Dihydroxybutan-2-one 4-phosphate => 6,7-Dimethyl-8-(D-ribityl)lumazine. 5-Amino-6-(1-D-ribitylamino)uracil + L-3,4-Dihydroxybutan-2-one 4-phosphate <=> 6,7-Dimethyl-8-(D-ribityl)lumazine + 2 H2O + Orthophosphate (R04457, EC 2.5.1.78). Catalysed by 6,7-dimethyl-8-ribityllumazine synthase: ribH (METEAL_08050).
7) 6,7-Dimethyl-8-(D-ribityl)lumazine => Riboflavin. 2 6,7-Dimethyl-8-(D-ribityl)lumazine <=> Riboflavin + 5-Amino-6-(1-D-ribitylamino)uracil (R00066, EC 2.5.1.9). Catalysed by riboflavin synthase: ribE (METEAL_35850).
8) Riboflavin => FMN. ATP + Riboflavin <=> ADP + FMN (R00549, EC 2.7.1.26). Catalysed by riboflavin kinase / FMN adenylyltransferase: ribF (METEAL_40440).
9) FMN => FAD. ATP + FMN <=> Diphosphate + FAD (R00161, EC 2.7.7.2). Catalysed by riboflavin kinase / FMN adenylyltransferase: ribF.

## Further reactions
  FMN => Riboflavin. FMN + H2O <=> Riboflavin + Orthophosphate (R00548, EC 3.1.3.2). Catalysed by acid phosphatase (class A): METEAL_19360, METEAL_33760.
  Reduced FMN => Dimethylbenzimidazole. Reduced FMN + Oxygen <=> Dimethylbenzimidazole + D-Erythrose 4-phosphate + H2O (R09083, EC 1.13.11.79). Catalysed by 5,6-dimethylbenzimidazole synthase: METEAL_00560.
  Dimethylallyl phosphate + Reduced FMN => Prenylated FMNH2. Dimethylallyl phosphate + Reduced FMN <=> Prenylated FMNH2 + Orthophosphate (R11225, EC 2.5.1.129). Catalysed by flavin prenyltransferase: METEAL_09710, ubiX_1 (METEAL_09850).
  Prenol => Dimethylallyl phosphate. Prenol + ATP <=> Dimethylallyl phosphate + ADP (R12897, EC 2.7.1.-). Catalysed by hydroxyethylthiazole kinase: thiM (METEAL_19560).

The pathway described above: Riboflavin metabolism - Mesoterricola silvestris
KEGG pathway msil00740
Class: Metabolism > Metabolism of cofactors and vitamins
